MapMan bin: Lipid metabolism > fatty acid biosynthesis > plastidial fatty acid synthase (ptFAS) system > termination of fatty acid chains
Species: Ceratophyllum demersum
Database: MapMan bin assignment (PLAZA 5.0)
Identifier: 5.1.4.7
Parent bin: Lipid metabolism > fatty acid biosynthesis > plastidial fatty acid synthase (ptFAS) system
Child terms with annotated genes: Lipid metabolism > fatty acid biosynthesis > plastidial fatty acid synthase (ptFAS) system > termination of fatty acid chains > oleoyl-ACP thioesterase (FATA) (2); Lipid metabolism > fatty acid biosynthesis > plastidial fatty acid synthase (ptFAS) system > termination of fatty acid chains > palmitoyl-ACP thioesterase (FATB) (2)

Lipid metabolism > fatty acid biosynthesis > plastidial fatty acid synthase (ptFAS) system > termination of fatty acid chains > oleoyl-ACP thioesterase (FATA) (2):
CDE05G1054 CDE05G1283

Lipid metabolism > fatty acid biosynthesis > plastidial fatty acid synthase (ptFAS) system > termination of fatty acid chains > palmitoyl-ACP thioesterase (FATB) (2):
CDE07G0473, CDE06G2261
